# Solyc09g090130.2 targets (part 1 of 2)

Organism: Solanum lycopersicum
Source: PlantRegMap
Method: promoter scan with the factor's binding motif, no further support

Genes with the motif in their promoter (1998):
Solyc10g076700.1, Solyc09g097840.1, Solyc11g065130.1, Solyc06g065230.2, Solyc03g123770.1, Solyc02g031950.2, Solyc02g082630.2, Solyc05g005330.2, Solyc11g005030.1, Solyc05g014970.2, Solyc07g062980.2, Solyc11g017240.1, Solyc02g080950.1, Solyc12g011310.1, Solyc12g096890.1, Solyc04g045520.2, Solyc03g121970.1, Solyc06g064510.2, Solyc02g089890.2, Solyc03g032190.2, Solyc04g007830.2, Solyc08g068350.2, Solyc06g011540.2, Solyc03g007600.2, Solyc04g045300.1,
Solyc09g065510.2, Solyc08g028880.1, TCP20, Solyc11g020270.1, Solyc05g051820.2, Solyc06g065160.1, Solyc12g014440.1, Solyc11g071910.1, Solyc07g056460.2, Solyc03g093970.2, Solyc10g039210.2, Solyc04g008850.1, Solyc06g007240.2, Solyc09g042470.1, Solyc06g063050.2, Solyc05g026020.1, Solyc04g054480.2, Solyc08g076400.2, Solyc10g081110.1, Solyc12g042090.1, Solyc06g065690.2, Solyc04g040100.1, Solyc11g069070.1, Solyc08g008050.2, Solyc11g073070.1,
Solyc04g024900.1, Solyc05g055920.2, Solyc06g070920.2, Solyc03g111170.2, Solyc04g039710.1, Solyc03g077940.1, Solyc08g081630.1, Solyc04g007250.1, Solyc09g059810.1, Solyc06g008970.2, Solyc10g078460.1, Solyc08g007910.2, Solyc01g091470.2, Solyc07g063390.2, Solyc04g005030.2, Solyc01g080910.2, Solyc02g032930.2, Solyc06g035850.1, Solyc12g027590.1, Solyc02g031880.1, Solyc10g078240.1, Solyc07g007530.1, Solyc01g090180.2, Solyc10g017990.1, Solyc11g012000.1,
Solyc06g007930.2, Solyc01g110220.1, Solyc01g007150.2, Solyc03g034040.1, Solyc03g026120.2, Solyc02g070410.1, Solyc06g009020.2, Solyc04g018120.1, Solyc11g044810.1, Solyc10g083230.1, Solyc12g099750.1, Solyc02g043960.1, Solyc06g084360.2, Solyc00g006520.1, Solyc03g059300.1, Solyc10g079270.1, Solyc08g045850.2, Solyc08g066860.2, Solyc01g010190.2, Solyc09g008020.2, Solyc10g081210.1, Solyc03g063130.1, Solyc12g044200.1, Solyc09g091320.1, Solyc08g022100.1,
Solyc05g006460.1, Solyc01g110590.2, Solyc12g035510.1, Solyc03g113350.2, OFP20, Solyc05g055680.2, Solyc11g008690.1, Solyc06g051590.1, Solyc05g048780.1, Solyc03g097680.2, Solyc02g010650.1, Solyc03g062870.1, Solyc02g080700.1, Solyc02g081980.2, Solyc06g059690.2, Solyc08g074820.1, Solyc02g081790.1, Solyc04g015540.1, Solyc05g056200.1, Solyc03g033370.2, Solyc03g071500.1, Solyc06g060770.2, Solyc09g089980.1, Solyc02g067240.1, Solyc07g005400.2,
Solyc07g008550.2, Solyc00g006500.1, Solyc04g016270.1, Solyc01g007120.2, Solyc11g010420.1, Solyc03g095780.1, Solyc00g027970.1, Solyc07g054170.2, Solyc01g006280.2, Solyc10g018980.1, Solyc08g075470.2, Solyc12g043060.1, Solyc01g058260.2, Solyc10g086480.1, Solyc09g010900.1, Solyc00g015600.1, Solyc03g096280.1, Solyc02g091930.2, Solyc01g100880.2, Solyc11g010480.1, zds, Solyc11g013340.1, Solyc03g120010.2, Solyc05g014330.1, Solyc11g012060.1,
Solyc07g008840.2, Solyc11g020840.1, Solyc10g047770.1, Solyc01g010980.1, Solyc01g111490.1, Solyc06g007760.2, Solyc07g008100.2, Solyc09g091480.2, Solyc01g049640.1, Solyc02g030400.1, Solyc01g065680.2, Solyc06g034400.1, Solyc03g044950.1, Solyc12g008870.1, Solyc04g079810.1, Solyc01g098210.2, Solyc08g074630.1, Solyc02g065290.1, Solyc04g052920.1, Solyc06g005910.2, Solyc01g097840.2, Solyc01g010390.2, Solyc07g032540.1, Solyc06g063340.2, Solyc09g066180.1,
Solyc03g007380.1, Solyc03g096100.1, Solyc00g092880.1, Solyc09g012040.1, Solyc10g076240.1, Solyc09g092070.2, Solyc07g018080.1, AUREA, GH3-4, Solyc09g018160.2, Solyc11g008040.1, Solyc04g047810.1, Solyc01g088820.2, Solyc01g005780.1, Solyc02g067660.2, Solyc09g059540.1, Solyc10g018780.1, Solyc10g017690.1, TBP1, Solyc07g064450.2, Solyc02g067550.1, CIPK6, mcpi, Solyc02g093410.2, Solyc10g074960.1,
Solyc01g110370.2, Solyc09g055420.1, Solyc04g064780.1, Solyc06g076050.2, Solyc11g066240.1, Solyc11g042680.1, Solyc10g009190.1, Solyc11g040310.1, Solyc03g093460.2, Solyc05g055570.1, Solyc09g042650.1, Solyc06g072810.2, Solyc07g064800.2, Solyc04g077530.1, Solyc08g008130.2, Solyc12g098630.1, Solyc09g011530.1, Solyc10g039300.1, Solyc03g078550.1, Solyc05g018590.2, Solyc03g119610.1, Solyc06g048730.2, Solyc03g062860.1, Solyc06g074530.1, Solyc10g049750.1,
Solyc06g073010.2, Solyc10g018930.1, Solyc10g055660.1, Solyc04g074980.2, Solyc03g096240.1, Solyc04g050490.2, TPI, Solyc01g007180.2, Solyc08g082810.2, ER69, Solyc07g006070.1, Solyc04g054200.2, Solyc08g083330.2, Solyc11g071730.1, Solyc11g072070.1, Solyc00g171710.1, Solyc07g043250.1, Solyc06g060780.2, Solyc00g082150.2, Solyc07g020950.1, Solyc01g112100.2, Solyc09g011730.2, Solyc08g077640.1, Solyc05g012140.2, Solyc09g009210.2,
Solyc06g035470.1, Solyc07g066230.2, Solyc03g083440.2, Solyc02g081030.2, Solyc02g062230.1, Solyc09g072750.2, Solyc01g056240.1, Solyc10g049600.1, Solyc04g076680.2, Solyc02g070080.2, Solyc00g110060.1, Solyc04g077240.2, Solyc00g009760.2, Solyc07g042170.2, Solyc07g043630.1, Solyc01g008750.1, Solyc04g077690.2, Solyc12g062980.1, Solyc02g077580.1, Solyc12g007050.1, Solyc04g011710.1, Solyc06g064760.1, Solyc02g082830.1, HDS, Solyc01g090870.1,
Solyc11g005930.1, Solyc06g082410.1, LecRK, Solyc07g066200.2, Solyc05g041910.2, Solyc05g007580.1, Solyc04g078660.1, Solyc05g013760.2, Solyc01g086880.1, Solyc03g115180.1, Solyc01g056360.2, Solyc01g108100.2, Solyc06g051180.1, Solyc11g039480.1, Solyc09g025310.2, Solyc09g011340.2, Solyc08g083090.1, Solyc06g074040.1, Solyc01g008770.2, Solyc12g017470.1, Solyc02g079530.2, Solyc02g089850.2, Solyc07g049350.2, Solyc08g082180.2, Solyc10g083490.1,
Solyc01g110920.2, Solyc03g083300.2, Solyc07g020700.1, Solyc08g008110.2, Solyc01g080890.2, Solyc05g021130.1, Solyc08g036550.1, Solyc09g064840.2, Solyc02g093190.2, Solyc01g021600.2, Solyc09g075480.2, Solyc01g105020.2, Solyc00g055960.1, Solyc01g104440.1, Solyc12g055840.1, Solyc03g117740.2, Solyc11g044470.1, Solyc03g113250.2, Solyc09g059460.2, Solyc01g109120.2, Solyc03g119580.1, Solyc03g115980.1, Solyc01g060360.1, Solyc10g086150.1, Solyc09g008050.2,
Solyc11g065160.1, Solyc05g050630.2, Solyc09g065180.2, Solyc07g023940.1, Solyc05g015080.1, Solyc10g005980.1, Solyc04g074370.1, Solyc05g008910.2, Solyc01g008310.2, Solyc12g049480.1, Solyc02g094770.1, Solyc12g098100.1, Solyc02g076660.2, Solyc12g049570.1, Solyc12g007020.1, Solyc06g060260.2, Solyc02g014600.1, Solyc03g093810.1, Solyc07g043160.1, Solyc11g050990.1, Solyc05g051340.1, Solyc10g076600.1, Solyc09g072540.1, Solyc07g007050.1, Solyc12g006290.1,
Solyc06g050620.2, Solyc09g015490.2, Solyc02g080490.2, Solyc12g040430.1, Solyc07g063720.1, Solyc10g045040.1, Solyc01g108300.2, Solyc04g014240.1, Solyc08g005260.1, Solyc11g013880.1, Solyc03g118240.2, Solyc05g016100.1, Solyc03g110900.2, Solyc07g053730.2, Solyc02g065680.2, Solyc01g058600.1, Solyc02g086350.2, Solyc05g054830.2, Solyc08g014580.2, Solyc06g071120.2, Solyc09g061420.2, Solyc03g033540.2, Solyc05g010110.1, Solyc04g063230.2, Solyc12g021270.1,
Solyc09g018430.2, Solyc01g028950.1, Solyc06g048550.1, Solyc06g051570.2, Solyc06g075970.2, Solyc11g010940.1, Solyc12g055720.1, ctu1, Solyc11g071800.1, Solyc12g038050.1, Solyc01g006830.2, Solyc03g116020.2, Solyc08g075450.2, Solyc07g009130.2, PIP2-6, Solyc03g033290.1, Solyc06g073970.1, Solyc10g050520.1, TPSI1, Solyc12g040830.1, Solyc00g006470.1, Solyc05g007970.2, Solyc07g062660.2, Solyc03g058180.1, Solyc10g036580.1,
Solyc07g005070.1, Solyc07g064470.2, Solyc12g016120.1, Solyc02g068970.1, Solyc02g090260.1, Solyc03g044110.1, Solyc00g027120.1, Solyc02g078210.2, Solyc03g005890.1, Solyc04g071080.1, Solyc10g078220.1, Solyc07g041210.2, Solyc03g078140.1, Solyc12g036930.1, Solyc08g080500.2, Solyc02g021080.1, Solyc10g050050.1, Solyc09g018700.1, Solyc11g027750.1, Solyc04g074670.2, Solyc04g054350.1, Solyc00g130190.1, Solyc01g088270.2, Solyc01g015240.1, Solyc04g024410.1,
Solyc05g041840.1, Solyc02g050270.1, Solyc01g095800.2, Solyc11g056240.1, Solyc09g090920.2, Solyc07g062550.2, Solyc04g079090.2, Solyc01g059920.2, Solyc05g048850.2, Solyc05g011890.1, Solyc11g065440.1, Solyc12g036920.1, Solyc10g046980.1, Solyc03g112320.2, Solyc07g042260.2, TAL, Solyc02g078560.2, Solyc02g071450.2, PRK2, Solyc12g036380.1, Solyc08g023490.2, Solyc09g059340.1, Solyc06g064750.1, Solyc06g011620.1, Solyc10g006350.2,
Solyc07g008270.2, Solyc06g084660.1, Solyc01g067910.2, Solyc08g048100.1, Solyc10g079400.1, Solyc10g005620.2, Solyc01g017740.1, Solyc04g076270.1, Solyc01g056810.2, Solyc04g018210.1, Solyc05g009200.1, Solyc12g009000.1, Solyc10g047530.1, Solyc07g007230.2, Solyc07g061890.1, Solyc03g112790.2, Solyc08g077480.2, Solyc04g025170.2, Solyc04g008020.2, Solyc02g094630.2, Solyc09g010480.1, Solyc00g011550.1, Solyc11g065340.1, Solyc09g015560.1, Solyc10g006770.2,
Solyc01g005400.2, Solyc12g098610.1, Solyc04g009470.2, Solyc12g036100.1, NAOAT, Solyc08g015850.1, Solyc11g044400.1, Solyc07g056060.2, Solyc09g083410.2, Solyc01g068190.2, Solyc11g066990.1, Solyc09g074210.2, Solyc01g099380.2, Solyc03g096740.2, ABCB25, Solyc09g082490.2, Solyc05g026280.1, Solyc11g044570.1, Solyc12g036640.1, Solyc08g022180.1, Solyc08g007500.2, Solyc07g049300.2, Solyc01g087770.2, Solyc08g045780.2, Solyc06g036010.1,
Solyc04g053140.1, Solyc09g074600.1, Solyc01g088100.2, Solyc08g077830.1, Solyc04g008550.2, Solyc08g022200.1, Solyc01g014070.1, Solyc05g005150.1, Solyc08g016020.2, Solyc09g007320.2, Solyc05g017860.2, Solyc11g010550.1, Solyc10g086640.1, Solyc01g056550.1, Solyc08g067100.2, Solyc08g074290.2, Solyc11g070180.1, Solyc00g049520.2, Solyc01g068100.2, Solyc10g044790.1, TPP3, Solyc10g050930.1, Solyc10g047130.1, Solyc12g009640.1, Solyc09g031870.2,
Solyc01g080790.2, Solyc05g054660.1, Solyc07g043680.2, Solyc07g005940.2, IAA15, Solyc01g098700.2, Solyc11g065860.1, Solyc05g006700.2, Solyc01g016400.1, AADC1B, Solyc09g057570.2, Solyc09g061250.2, Solyc04g055060.1, Solyc10g054150.1, Solyc07g042050.1, Solyc03g025720.2, Solyc05g054860.1, Solyc05g012210.2, FBA7, Solyc03g053110.2, GID2, Solyc12g098300.1, Solyc06g068560.2, ABCG5, Solyc00g071180.2,
Solyc01g102870.1, NAM1, Solyc05g006760.2, MSRA3, Solyc10g046950.1, Solyc11g072960.1, Solyc05g025830.1, Solyc06g051820.2, Solyc09g064890.2, Solyc11g005390.1, Solyc07g020780.1, Solyc05g021150.1, Solyc11g044850.1, Solyc10g039250.1, Solyc01g108330.2, Solyc11g012570.1, Solyc10g080260.1, Solyc02g090230.2, Solyc01g067070.2, Solyc07g054920.1, Solyc07g064480.1, Solyc03g080050.2, Solyc05g008170.1, Solyc12g036350.1, Solyc11g007030.1,
Solyc05g032830.1, Solyc07g006620.2, Solyc06g059920.1, Solyc02g014700.1, Solyc08g076100.2, Solyc05g008640.1, Solyc01g066690.2, Solyc07g009490.2, Solyc03g059210.1, Solyc11g040110.1, Solyc02g071840.1, Solyc07g045080.2, Solyc04g079570.1, Solyc02g084290.1, Solyc06g018110.2, Solyc08g060880.1, Solyc11g050770.1, Solyc04g050800.2, Solyc01g094020.2, Solyc11g010770.1, Solyc11g042460.1, Solyc05g010100.2, Solyc08g060890.1, Solyc01g005520.2, Solyc12g015680.1,
Solyc04g055250.2, Solyc11g017260.1, Solyc02g076850.1, Solyc12g019720.1, Solyc02g021260.1, Solyc08g075590.1, Solyc03g114490.1, Solyc02g094510.2, Solyc01g087480.1, Solyc11g018630.1, Solyc10g007070.2, Solyc06g068470.2, Solyc02g062690.2, Solyc10g036680.1, Solyc06g061190.1, Solyc07g018230.1, Solyc11g065470.1, Solyc12g049510.1, TPS36, Solyc06g065100.2, Solyc08g006170.1, Solyc10g006400.2, Solyc03g080130.1, Solyc02g089280.2, Solyc10g009470.1,
Solyc06g019170.2, Solyc06g081990.1, Solyc04g017940.1, Solyc01g108120.2, Solyc07g005720.2, Solyc10g049260.1, Solyc02g061890.1, Solyc09g075000.2, Solyc06g068420.1, Solyc03g095200.1, Solyc12g088150.1, Solyc03g034120.2, THT7-1, Solyc11g008070.1, Solyc02g078320.1, Solyc12g008600.1, Solyc07g065030.2, Solyc11g022440.1, Solyc03g096720.1, Solyc09g042400.1, Solyc04g077050.2, Solyc03g120070.2, Solyc02g081760.1, Solyc09g072530.1, Solyc08g048570.1,
Solyc11g072890.1, Solyc01g109450.2, Solyc06g050490.1, Solyc04g051150.2, Solyc02g093450.2, Solyc02g014760.1, Solyc11g045410.1, Solyc12g017850.1, Solyc08g008070.1, Solyc08g007260.1, Solyc01g097310.2, Solyc10g085580.1, MBP20, Solyc06g033970.1, Solyc11g012720.1, Solyc02g093810.2, Solyc09g018780.2, Solyc09g055740.1, Solyc02g088400.2, Solyc01g108110.2, Solyc09g075610.2, TIP, OFP6, Solyc09g011860.2, Solyc04g058030.1,
Solyc08g075090.2, Solyc06g005340.2, Solyc04g070990.2, ACO3, Solyc02g065140.1, Solyc01g005390.2, Solyc07g040930.1, Solyc07g043660.2, Solyc07g006830.2, Solyc09g063040.1, Solyc05g053590.2, Solyc01g008290.2, Solyc05g053960.2, Solyc12g043100.1, Solyc07g039480.1, NAP1, Solyc04g081130.1, Solyc11g005970.1, Solyc11g040180.1, Solyc03g071560.2, Solyc04g058180.2, Solyc06g076070.1, Solyc11g066330.1, Solyc05g024390.1, Solyc11g006690.1,
Solyc01g105750.1, Solyc06g075070.2, Solyc01g010020.2, Solyc04g082140.2, Solyc02g079430.2, Solyc01g013970.1, Solyc01g088700.2, Solyc05g041490.1, Solyc07g039650.1, Solyc01g109190.1, Solyc01g007000.2, Solyc01g110990.2, Solyc01g103630.2, Solyc04g005820.2, Solyc04g049900.1, AP2a, Solyc11g010250.1, Solyc01g066820.2, Solyc00g006550.1, Solyc09g007060.2, Solyc08g074620.1, Solyc06g082530.1, Solyc09g092670.2, Solyc00g007140.1, Solyc09g018890.2,
Solyc08g080270.2, Solyc00g168200.1, Solyc01g106400.2, TGA2, Solyc03g095420.1, Solyc11g006450.1, Solyc09g074130.1, Solyc01g090260.2, Solyc08g066840.2, Solyc01g010120.1, Solyc09g083050.2, Solyc06g074030.1, Solyc02g065320.1, Solyc10g017840.1, Solyc10g018230.1, Solyc06g051940.2, Solyc09g010020.2, Solyc10g044850.1, Solyc01g007870.2, Solyc04g009980.2, Solyc05g016340.1, Solyc09g061640.1, Solyc00g007040.1, Solyc10g017540.2, Solyc10g076230.1,
Solyc11g030740.1, Solyc12g027620.1, Solyc12g077490.1, Solyc03g006370.2, Solyc02g086730.1, Solyc08g078720.2, Solyc01g016560.1, Solyc01g009530.1, Solyc01g058620.1, Solyc08g005420.2, Solyc09g056440.1, Solyc05g055700.2, Solyc03g115470.2, Solyc02g080520.2, Solyc01g079300.2, Solyc01g044550.1, Solyc05g006010.2, Solyc12g056580.1, Solyc02g083750.1, Solyc03g118280.1, Solyc09g092550.2, Solyc02g061880.1, Solyc10g076540.1, YABBY2, Solyc01g008800.1,
Solyc09g018470.1, Solyc11g065780.1, Solyc02g088330.2, Solyc10g012060.2, Solyc07g041610.1, Solyc04g072450.2, Solyc05g012190.2, Solyc01g090800.2, Solyc00g007120.2, eIF(iso)4E, Solyc05g055160.2, Solyc08g007430.1, Solyc09g075470.2, Solyc10g083850.1, Solyc08g061540.1, Solyc12g098490.1, Solyc10g007400.2, Solyc03g114270.1, Solyc12g038370.1, Solyc05g048740.2, Solyc06g030570.2, Solyc00g145170.1, Solyc04g078560.1, Solyc06g007130.2, Solyc09g055320.1,
VIF, Solyc06g036390.1, Solyc05g005440.1, Solyc04g071870.1, Solyc11g006460.1, Solyc05g010600.2, Solyc12g088290.1, Solyc09g042420.1, Solyc02g089820.2, Solyc11g006520.1, Solyc09g064230.1, Solyc03g044560.1, Solyc12g062940.1, Solyc05g015440.1, Solyc10g047260.1, Solyc05g010120.2, Solyc04g078770.2, Solyc12g062510.1, Solyc07g038000.1, Solyc04g074560.1, Solyc08g006580.2, Solyc01g098130.2, Solyc06g076200.1, Solyc09g059820.1, Solyc08g077010.1,
Solyc08g048550.2, Solyc06g083240.1, Solyc03g063090.1, Solyc05g008110.2, Solyc08g007170.1, Solyc12g008620.1, Solyc04g009660.2, Solyc11g042850.1, Solyc06g075960.1, Solyc07g038190.2, Solyc09g031580.2, Solyc10g017560.1, Solyc06g048390.1, Solyc03g116550.2, Solyc09g013150.2, Solyc03g063310.1, Solyc06g060450.2, Solyc05g018730.2, POR2, Solyc01g095670.2, GA2ox3, Solyc10g007800.2, Solyc03g051620.1, Solyc09g062970.1, Solyc11g010290.1,
Solyc05g012580.1, Solyc06g082140.2, Solyc03g098000.2, Solyc02g068290.1, Solyc11g062130.1, Solyc04g081890.1, Solyc03g007680.2, Solyc01g007200.2, Solyc01g007750.2, Solyc12g039140.1, Solyc00g033860.1, Solyc10g032560.1, Solyc01g010570.2, Solyc01g016550.1, Solyc03g070430.1, Solyc10g081460.1, Solyc02g080740.1, Solyc09g074050.2, Solyc11g066480.1, Solyc07g062200.1, Solyc08g080000.2, Solyc07g015800.1, Solyc06g067890.2, Solyc04g079930.2, Solyc08g036480.1,
Solyc11g069570.1, Solyc11g007690.1, Solyc04g064930.2, Solyc04g049550.2, Solyc01g090680.2, Solyc05g056120.2, SAP9, Solyc09g091650.2, Solyc05g008410.1, Solyc04g076240.1, Solyc03g058900.1, Solyc04g005220.1, Solyc09g090650.2, Solyc06g005100.2, Solyc06g074460.2, Solyc11g072520.1, Solyc06g073060.2, Solyc06g074370.1, Solyc01g109210.2, Solyc00g010760.1, Solyc03g116820.2, Solyc03g095580.1, Solyc10g045360.1, Solyc09g098130.1, Solyc07g017360.1,
Solyc01g007770.2, Solyc02g092490.2, Solyc02g079710.2, Solyc07g019540.1, Solyc02g094520.2, Solyc12g016200.1, Solyc07g009250.1, Solyc02g031940.1, Solyc12g039070.1, Solyc05g032620.1, Solyc08g007770.2, Solyc04g024670.1, Solyc11g072480.1, Solyc08g014310.2, Solyc05g046080.1, Solyc09g018180.1, Solyc03g051590.1, Solyc01g081410.2, Solyc01g009440.1, Solyc04g024620.1, GPI1, Solyc08g014390.1, Solyc00g104330.1, Solyc03g005580.2, Solyc03g005330.1,
Solyc08g082280.2, Solyc07g007590.1, Solyc09g018300.1, Solyc10g080790.1, OFP3, Solyc02g014770.2, Solyc00g212260.1, Solyc03g120880.2, Solyc01g100340.2, Solyc02g032810.1, Solyc05g007630.2, Solyc12g005070.1, Solyc04g056710.1, Solyc01g107090.2, Solyc02g067410.1, Solyc03g116340.2, Solyc05g040050.1, Solyc10g012370.2, Solyc05g005830.2, Solyc02g063030.2, Solyc05g012860.1, Solyc09g082220.1, Solyc04g081080.1, Solyc10g075060.1, Solyc09g091750.2,
Solyc09g014270.1, Solyc02g063420.2, Solyc10g085540.1, Solyc03g082950.2, Solyc05g050730.1, Solyc03g121510.2, Solyc01g020110.1, Solyc02g010680.1, Solyc01g096660.2, Solyc02g092690.1, Solyc02g068640.2, Solyc12g062990.1, Solyc05g006960.2, Solyc08g044470.1, Solyc09g082400.1, Solyc07g052210.2, Solyc03g033250.1, Solyc10g047750.1, Solyc08g036570.1, Solyc06g011480.1, Solyc11g013440.1, Solyc08g008570.1, Solyc06g075220.1, Solyc05g021070.1, Solyc00g170200.1,
Solyc04g082100.1, Solyc06g072160.2, Solyc05g014600.1, Solyc05g016290.1, Solyc12g006650.1, Solyc09g014260.1, Solyc12g009390.1, Solyc02g072010.1, Solyc10g078420.1, Solyc05g007640.2, Solyc11g010690.1, Solyc06g053200.2, Solyc08g041790.1, Solyc01g096790.2, Solyc11g013640.1, Solyc10g079320.1, Solyc11g017270.1, Solyc05g056360.1, Solyc08g053570.1, LEJA1, Solyc09g072550.1, Solyc01g058120.1, Solyc01g057080.1, Solyc03g120050.2, Solyc09g015570.1
